# Methane metabolism - Aspergillus puulaauensis
KEGG pathway apuu00680
Organism: Aspergillus puulaauensis (Eukaryotes > Fungi > Ascomycetes > Eurotiomycetes)
Genes are placed on KEGG's reference pathway by orthology. The organism may not use every step.
Class: Metabolism > Energy metabolism

Formaldehyde assimilation, xylulose monophosphate pathway (module M00344, complete in this genome):
1) Formaldehyde => Glycerone. D-Xylulose 5-phosphate + Formaldehyde <=> D-Glyceraldehyde 3-phosphate + Glycerone (R01440, EC 2.2.1.3). Catalysed by dihydroxyacetone synthase: APUU_30076S, APUU_61016S, APUU_80790S.
2) Glycerone => Glycerone phosphate. ATP + Glycerone <=> ADP + Glycerone phosphate (R01011, EC 2.7.1.29). Catalysed by triose/dihydroxyacetone kinase / FAD-AMP lyase (cyclizing): APUU_12137S.
3) Glycerone phosphate <=> D-Fructose 1,6-bisphosphate. D-Fructose 1,6-bisphosphate <=> Glycerone phosphate + D-Glyceraldehyde 3-phosphate (R01068, EC 4.1.2.13). Catalysed by fructose-bisphosphate aldolase, class II: APUU_20676A, APUU_21189S, APUU_22160A, FBA1 (APUU_30689A), APUU_60131A.
4) D-Fructose 1,6-bisphosphate => D-Fructose 6-phosphate. D-Fructose 1,6-bisphosphate + H2O <=> D-Fructose 6-phosphate + Orthophosphate (R00762, EC 3.1.3.11). Catalysed by fructose-1,6-bisphosphatase I: FBP1 (APUU_40965S).

Serine biosynthesis, glycerate-3P => serine (module M00020, complete in this genome):
1) 3-Phospho-D-glycerate => 3-Phosphonooxypyruvate. 3-Phospho-D-glycerate + NAD+ <=> 3-Phosphonooxypyruvate + NADH + H+ (R01513, EC 1.1.1.95). Catalysed by D-3-phosphoglycerate dehydrogenase / 2-oxoglutarate reductase: SER3 (APUU_70448A).
2) 3-Phosphonooxypyruvate => O-Phospho-L-serine. O-Phospho-L-serine + 2-Oxoglutarate <=> 3-Phosphonooxypyruvate + L-Glutamate (R04173, EC 2.6.1.52). Catalysed by phosphoserine aminotransferase: SER1 (APUU_20803S).
3) O-Phospho-L-serine => L-Serine. O-Phospho-L-serine + H2O <=> L-Serine + Orthophosphate (R00582, EC 3.1.3.3). Catalysed by phosphoserine phosphatase: APUU_31125A.

Further reactions:
Glycine => L-Serine. 5,10-Methylenetetrahydrofolate + Glycine + H2O <=> Tetrahydrofolate + L-Serine (R00945, EC 2.1.2.1). Catalysed by glycine hydroxymethyltransferase: SHM1 (APUU_10843S), SHM2 (APUU_30471S).
L-Serine => Hydroxypyruvate. L-Serine + Glyoxylate <=> Hydroxypyruvate + Glycine (R00588, EC 2.6.1.45). Catalysed by alanine-glyoxylate transaminase / serine-glyoxylate transaminase / serine-pyruvate transaminase: APUU_50367A.
2-Phospho-D-glycerate <=> Phosphoenolpyruvate. 2-Phospho-D-glycerate <=> Phosphoenolpyruvate + H2O (R00658, EC 4.2.1.11). Catalysed by enolase 1/2/3: APUU_11694S, APUU_41128A.
Acetate <=> Acetyl phosphate. ATP + Acetate <=> ADP + Acetyl phosphate (R00315, EC 2.7.2.1). Catalysed by acetate kinase: APUU_30946A.
Acetate <=> Acetyl-CoA. ATP + Acetate + CoA <=> AMP + Diphosphate + Acetyl-CoA (R00235, EC 6.2.1.1). Catalysed by acetyl-CoA synthetase: ACS1 (APUU_40993S).
D-Fructose 6-phosphate => D-Fructose 1,6-bisphosphate. ATP + D-Fructose 6-phosphate <=> ADP + D-Fructose 1,6-bisphosphate (R00756, EC 2.7.1.11). Catalysed by 6-phosphofructokinase 1: PFK1 (APUU_80934S).
L-Serine => 5,10-Methylenetetrahydromethanopterin. L-Serine + 5,6,7,8-Tetrahydromethanopterin <=> 5,10-Methylenetetrahydromethanopterin + Glycine + H2O (R09099, EC 2.1.2.1). Catalysed by glycine hydroxymethyltransferase: SHM1, SHM2.
2-Phospho-D-glycerate <=> 3-Phospho-D-glycerate (R01518, EC 5.4.2.12). Catalysed by 2,3-bisphosphoglycerate-independent phosphoglycerate mutase: APUU_30469A.
Formate => CO2. Formate + NAD+ <=> H+ + CO2 + NADH (R00519, EC 1.17.1.9). Catalysed by formate dehydrogenase: FDH1_1 (APUU_10759S).
Formaldehyde <=> S-(Hydroxymethyl)glutathione. Glutathione + Formaldehyde <=> S-(Hydroxymethyl)glutathione (R06982, EC 4.4.1.22). Catalysed by S-(hydroxymethyl)glutathione synthase: APUU_80091A.
S-(Hydroxymethyl)glutathione => S-Formylglutathione. S-(Hydroxymethyl)glutathione + NAD+ <=> S-Formylglutathione + NADH + H+ (R06983, EC 1.1.1.284). Catalysed by S-(hydroxymethyl)glutathione dehydrogenase / alcohol dehydrogenase: FLD1 (APUU_60348S), FDH1_3 (APUU_80284S).
S-Formylglutathione => Formate. S-Formylglutathione + H2O <=> Formate + Glutathione (R00527, EC 3.1.2.12). Catalysed by S-formylglutathione hydrolase: APUU_70348A.
Methanol => Formaldehyde. Methanol + Oxygen <=> Formaldehyde + Hydrogen peroxide (R00608, EC 1.1.3.13). Catalysed by alcohol oxidase: AOX1_2 (APUU_11514A), APUU_30796S.

Modules complete in this genome:
Serine biosynthesis, glycerate-3P => serine (M00020)
Formaldehyde assimilation, xylulose monophosphate pathway (M00344)
